Aminobenzoate degradation - Marinitoga piezophila
KEGG pathway mpz00627
Organism: Marinitoga piezophila (Prokaryotes > Bacteria > Thermotogota > Marinitoga)
The steps and any description are KEGG's general ones. This genome's genes are matched to them by orthology.
Class: Metabolism > Xenobiotics biodegradation and metabolism

## Reactions
* Benzoyl phosphate => Benzoate. Benzoyl phosphate + H2O <=> Benzoate + Orthophosphate (R01421, EC 3.6.1.7). Catalysed by acylphosphatase: Marpi_0635.
* 3-Hydroxy-5-oxohexanoate => 3-Hydroxy-5-oxohexanoyl-CoA. 3-Hydroxy-5-oxohexanoate + Acetyl-CoA <=> 3-Hydroxy-5-oxohexanoyl-CoA + Acetate (R07832, EC 2.8.3.8). Catalysed by acetate CoA/acetoacetate CoA-transferase alpha subunit: Marpi_0473; acetate CoA/acetoacetate CoA-transferase beta subunit: Marpi_0474.
